AGORA2 Bacteroides neonati MS4: Reactions with no subsystem
Organism: Bacteroides neonati MS4
10 reactions and 2 genes.

1. ATP synthase (four protons for one ATP), periplasmatic
   ADP [cytosol] + 4 H+ [periplasm] + phosphate [cytosol] => ATP [cytosol] + H2O [cytosol] + 3 H+ [cytosol]

2. cytochrome oxidase bd (ubiquinol-8: 2 protons), periplasmatic
   2 H+ [cytosol] + 0.5 O2 [cytosol] + Ubiquinol-8 [cytosol] => H2O [cytosol] + 2 H+ [periplasm] + Ubiquinone-8 [cytosol]

3. hydrogen:ferredoxin oxidoreductase, EC 1.12.7.2
   Reduced ferredoxin => Oxidized ferredoxin + Hydrogen  (cytosol)

4. hydrogenase (ubiquinone-8: 2 protons), periplasmatic
   Hydrogen [cytosol] + 2 H+ [cytosol] + Ubiquinone-8 [cytosol] => 2 H+ [periplasm] + Ubiquinol-8 [cytosol]

5. NADH dehydrogenase (ubiquinone-8 ), EC 1.6.5.3
   H+ + NADH + Ubiquinone-8 => NAD+ + Ubiquinol-8  (cytosol)
   Genes: TY03_RS13455 or TY03_RS12470
   MetaNetX MNXR83430

6. NADH dehydrogenase (ubiquinone-8 & 3.5 protons), periplasmatic
   4.5 H+ [cytosol] + NADH [cytosol] + Ubiquinone-8 [cytosol] => 3.5 H+ [periplasm] + NAD+ [cytosol] + Ubiquinol-8 [cytosol]

7. NADH dehydrogenase (demethylmenaquinone-8 & 0 protons), EC 1.6.5.3
   2-Demethylmenaquinone 8 + H+ + NADH => 2-Demethylmenaquinol 8 + NAD+  (cytosol)
   Genes: TY03_RS13455 or TY03_RS12470
   MetaNetX MNXR26765

8. cytochrome oxidase bd (menaquinol-8: 2 protons), periplasmatic
   2 H+ [cytosol] + Menaquinol 8 [cytosol] + 0.5 O2 [cytosol] => H2O [cytosol] + 2 H+ [periplasm] + Menaquinone 8 [cytosol]

9. NADH dehydrogenase (menaquinone-8 & 0 protons), EC 1.6.5.3
   H+ + Menaquinone 8 + NADH => Menaquinol 8 + NAD+  (cytosol)
   Genes: TY03_RS12470 or TY03_RS13455
   MetaNetX MNXR83428

10. bio1
   0.0079397 10-Formyltetrahydrofolate + 0.0079397 2-Demethylmenaquinone 8 + 0.0079397 5-Methyltetrahydrofolate + 0.0079397 acyl carrier protein + 0.0018061 Peptidoglycan polymer (n subunits) + 0.0079397 Adenosylcobalamin + 0.26756 L-alanine + 0.0079397 S-Adenosyl-L-methionine + 0.1934 L-arginine + 0.14833 L-asparagine + 0.14833 L-aspartate + 41.2914 ATP + 0.0079397 calcium(2+) + 0.0079397 Chloride + 0.0085871 cardiolipin (tetraoctadecanoyl, n-C18:0) + 0.0085871 cardiolipin (14-methyl-hexadecanoyl, anteiso-C17) + 0.0085871 cardiolipin (15-methyl-hexadecanoyl, iso-C17) + 0.0079397 CoA + 0.0079397 Co2+ + 0.025039 core oligosaccharide lipid A + 0.026124 CTP + 0.0079397 Cu2+ + 0.056954 L-cysteine + 0.015158 dATP + 0.011718 dCTP + 0.011718 dGTP + DNA replication + 0.02504 dTDP-L-rhamnose + 0.015158 dTTP + 0.0079397 FAD + 0.0079397 Fe2+ + 0.0079397 Fe3+ + 0.261 L-glutamine + 0.261 L-glutamate + 0.40933 Glycine + 0.0079397 Reduced glutathione + 0.042403 GTP + 41.257 H+ + 0.081948 L-histidine + 0.27043 L-isoleucine + 0.0079397 potassium + 0.02504 KDO(2)-lipid IV(A) with laurate + 0.34746 L-leucine + 0.3237 L-lysine + 0.1135 L-methionine + 0.0079397 magnesium + 0.0079397 Mn2+ + 0.0079397 Menaquinone 8 + 0.0079397 NAD+ + 0.0079397 NADP+ + 0.0085871 phosphatidylethanolamine (dioctadecanoyl, n-C18:0) + 0.0085871 Phosphatidylethanolamine (14-methyl-hexadecanoyl, anteiso-C17) + 0.0085871 Phosphatidylethanolamine (15-methyl-hexadecanoyl, iso-C17) + 0.0085871 Phosphatidylglycerol (dioctadecanoyl, n-C18:0) + 0.0085871 Phosphatidylglycerol (14-methyl-hexadecanoyl, anteiso-C17) + 0.0085871 Phosphatidylglycerol (15-methyl-hexadecanoyl, iso-C17) + 0.17619 L-phenylalanine + 0.0079397 Protoheme + 0.16103 L-proline + Protein biosynthesis + 0.0079397 Putrescine + 0.0079397 Pyridoxal 5-phosphate + 0.0079397 Ubiquinone-8 + 0.0079397 Riboflavin + RNA transcription + 0.21675 L-serine + 0.0079397 Siroheme + 0.0079397 sulfate + 0.0079397 Spermidine + 0.0079397 5,6,7,8-Tetrahydrofolate + 0.0079397 Thiamine diphosphate + 0.18684 L-threonine + 0.054496 L-tryptophan + 0.11104 L-tyrosine + 0.0018061 Undecaprenyl diphosphate + 0.028225 UTP + 0.30772 L-valine + 0.0079397 Zinc => 0.0072242 Peptidoglycan polymer (n-1 subunits) + 41.257 ADP + 0.0079397 apoprotein + Produced biomass + 0.0079397 Cobinamide + 0.0079397 5,6-Dimethylbenzimidazole + 45.354 H2O + 41.2491 phosphate + 0.1849 Diphosphate  (cytosol)

Genes: TY03_RS12470, TY03_RS13455